Membrane Lipid Metabolism in Paenibacillus glucanolyticus 5162
Subsystem of EMBL GEMs Paenibacillus glucanolyticus 5162, a genome-scale metabolic model of Paenibacillus glucanolyticus 5162. It holds 31 reactions and 18 genes.
The model file names no subsystems; reactions are grouped by the subsystem or pathway that their identifiers have in BiGG, VMH, KEGG or MetaCyc, so a group may be only a fragment of its pathway.

1. Acetyl-CoA C-acyltransferase (butanoyl-CoA) (r), EC 2.3.1.9
   Acetyl-CoA + Butanoyl-CoA ⇌ 3-Oxohexanoyl-CoA + CoA  (cytosol)
   Genes: WP_036644353.1

2. 3-hydroxyacyl-CoA dehydrogenase (3-oxohexanoyl-CoA), EC 1.1.1.35
   3-Oxohexanoyl-CoA + H+ + NADH ⇌ (S)-3-Hydroxyhexanoyl-CoA + NAD+  (cytosol)
   Genes: WDY75_RS19740 or WP_036644351.1

3. 3-hydroxyacyl-CoA dehydrogenase (3-oxohexanoyl-CoA), EC 1.1.1.35
   (S)-3-Hydroxyhexanoyl-CoA + NAD+ → 3-Oxohexanoyl-CoA + H+ + NADH  (cytosol)
   Genes: WP_036641217.1

4. Acetyl-CoA C-acyltransferase (hexanoyl-CoA) (r), EC 2.3.1.9
   Acetyl-CoA + Hexanoyl-CoA (n-C6:0CoA) ⇌ 3-Oxooctanoyl-CoA + CoA  (cytosol)
   Genes: WP_036644353.1

5. 3-hydroxyacyl-CoA dehydrogenase (3-oxooctanoyl-CoA), EC 1.1.1.35
   3-Oxooctanoyl-CoA + H+ + NADH ⇌ (S)-3-Hydroxyoctanoyl-CoA + NAD+  (cytosol)
   Genes: WDY75_RS19740 or WP_036644351.1

6. 3-hydroxyacyl-CoA dehydrogenase (3-oxooctanoyl-CoA), EC 1.1.1.35
   (S)-3-Hydroxyoctanoyl-CoA + NAD+ → 3-Oxooctanoyl-CoA + H+ + NADH  (cytosol)
   Genes: WP_036641217.1

7. Acetyl-CoA C-acyltransferase (octanoyl-CoA) (r), EC 2.3.1.9
   Acetyl-CoA + Octanoyl-CoA (n-C8:0CoA) ⇌ 3-Oxodecanoyl-CoA + CoA  (cytosol)
   Genes: WP_036644353.1

8. 3-hydroxyacyl-CoA dehydrogenase (3-oxodecanoyl-CoA), EC 1.1.1.35
   3-Oxodecanoyl-CoA + H+ + NADH ⇌ (S)-3-Hydroxydecanoyl-CoA + NAD+  (cytosol)
   Genes: WDY75_RS19740 or WP_036644351.1

9. 3-hydroxyacyl-CoA dehydrogenase (3-oxodecanoyl-CoA), EC 1.1.1.35
   (S)-3-Hydroxydecanoyl-CoA + NAD+ → 3-Oxodecanoyl-CoA + H+ + NADH  (cytosol)
   Genes: WP_036641217.1

10. Acetyl-CoA C-acyltransferase (tetradecanoyl-CoA) (r), EC 2.3.1.9
   Acetyl-CoA + Tetradecanoyl-CoA (n-C14:0CoA) ⇌ 3-Oxohexadecanoyl-CoA + CoA  (cytosol)
   Genes: WP_036644353.1

11. 3-hydroxyacyl-CoA dehydrogenase (3-oxohexadecanoyl-CoA), EC 1.1.1.35
   3-Oxohexadecanoyl-CoA + H+ + NADH ⇌ (S)-3-Hydroxyhexadecanoyl-CoA + NAD+  (cytosol)
   Genes: WDY75_RS19740 or WP_036644351.1

12. 3-hydroxyacyl-CoA dehydratase (3-hydroxyhexadecanoyl-CoA), EC 4.2.1.74
   (S)-3-Hydroxyhexadecanoyl-CoA ⇌ H2O + Trans-Hexadec-2-enoyl-CoA  (cytosol)

13. 3-cis-2-trans-enoyl-CoA isomerase, EC 5.3.3.8
   Hexadecenoyl-CoA (n-C16:1CoA) ⇌ Trans-Hexadec-2-enoyl-CoA  (cytosol)
   Genes: WP_036641217.1

14. 3-hydroxyacyl-CoA dehydrogenase (3-oxohexadecanoyl-CoA), EC 1.1.1.35
   (S)-3-Hydroxyhexadecanoyl-CoA + NAD+ → 3-Oxohexadecanoyl-CoA + H+ + NADH  (cytosol)
   Genes: WP_036641217.1

15. Acetyl-CoA carboxylase, EC 6.4.1.2
   Acetyl-CoA + ATP + Bicarbonate → ADP + H+ + Malonyl-CoA + Phosphate  (cytosol)
   Genes: accB and accD and accC and WP_036636890.1 and WDY75_RS08560

16. Malonyl-CoA-ACP transacylase, EC 2.3.1.86
   Acyl carrier protein + Malonyl-CoA ⇌ CoA + Malonyl-[acyl-carrier protein]  (cytosol)
   Genes: WP_051449088.1 or (acpP and WP_036642016.1)

17. Beta-ketoacyl-ACP synthase, EC 2.3.1.86
   Acetyl-ACP + H+ + Malonyl-[acyl-carrier protein] → Acyl carrier protein + Acetoacetyl-ACP + CO2  (cytosol)
   Genes: WDY75_RS11425 or WP_036642019.1 or WP_036644043.1 or (WDY75_RS11425 and WP_036642019.1)

18. Acetyl-CoA ACP transacylase, EC 2.3.1.86
   Acyl carrier protein + Acetyl-CoA ⇌ Acetyl-ACP + CoA  (cytosol)
   Genes: WDY75_RS11425 or WP_036642019.1

19. Beta-ketoacyl-ACP synthase (2), EC 2.3.1.180
   Acetyl-CoA + H+ + Malonyl-[acyl-carrier protein] → Acetoacetyl-ACP + CO2 + CoA  (cytosol)
   Genes: WDY75_RS11425 or WP_036642019.1 or (WDY75_RS11425 and WP_036642019.1)

20. 3-hydroxy-myristoyl-ACP synthesis
   Dodecanoyl-ACP (n-C12:0ACP) + 2 H+ + Malonyl-[acyl-carrier protein] + NADPH → (R)-3-Hydroxytetradecanoyl-[acyl-carrier protein] + Acyl carrier protein + CO2 + NADP+  (cytosol)
   Genes: (WDY75_RS11425 and WP_036641088.1 and WP_036642019.1) or (WDY75_RS11425 and WDY75_RS10210 and WP_036642019.1) or (WDY75_RS11425 and fabG and WP_036642019.1)

21. Malonyl-ACP decarboxylase, EC 4.1.1.87
   H+ + Malonyl-[acyl-carrier protein] → Acetyl-ACP + CO2  (cytosol)
   Genes: WDY75_RS11425 or WP_036642019.1

22. 3-cis-2-trans-enoyl-CoA isomerase, EC 5.3.3.8
   Tetradecenoyl-CoA (n-C14:1CoA) ⇌ Trans-Tetradec-2-enoyl-CoA  (cytosol)
   Genes: WP_036641217.1

23. 3-cis-2-trans-enoyl-CoA isomerase, EC 5.3.3.8
   Octadecenoyl-CoA (n-C18:1CoA) ⇌ Trans-Octadec-2-enoyl-CoA  (cytosol)
   Genes: WP_036641217.1

24. 3-hydroxyacyl-CoA dehydrogenase (acetoacetyl-CoA), EC 1.1.1.35
   Acetoacetyl-CoA + H+ + NADH ⇌ (S)-3-Hydroxybutanoyl-CoA + NAD+  (cytosol)
   Genes: WDY75_RS19740

25. 3-hydroxyacyl-CoA dehydrogenase (acetoacetyl-CoA), EC 1.1.1.35
   (S)-3-Hydroxybutanoyl-CoA + NAD+ → Acetoacetyl-CoA + H+ + NADH  (cytosol)
   Genes: WP_036641217.1

26. 3-hydroxyacyl-CoA dehydrogenase (3-oxododecanoyl-CoA), EC 1.1.1.35
   3-Oxododecanoyl-CoA + H+ + NADH ⇌ (S)-3-Hydroxydodecanoyl-CoA + NAD+  (cytosol)
   Genes: WDY75_RS19740 or WP_036644351.1

27. 3-hydroxyacyl-CoA dehydrogenase (3-oxododecanoyl-CoA), EC 1.1.1.35
   (S)-3-Hydroxydodecanoyl-CoA + NAD+ → 3-Oxododecanoyl-CoA + H+ + NADH  (cytosol)
   Genes: WP_036641217.1

28. 3-hydroxyacyl-CoA dehydrogenase (3-oxotetradecanoyl-CoA), EC 1.1.1.35
   3-Oxotetradecanoyl-CoA + H+ + NADH ⇌ (S)-3-Hydroxytetradecanoyl-CoA + NAD+  (cytosol)
   Genes: WDY75_RS19740 or WP_036644351.1

29. 3-hydroxyacyl-CoA dehydrogenase (3-oxotetradecanoyl-CoA), EC 1.1.1.35
   (S)-3-Hydroxytetradecanoyl-CoA + NAD+ → 3-Oxotetradecanoyl-CoA + H+ + NADH  (cytosol)
   Genes: WP_036641217.1

30. 3-hydroxyacyl-CoA dehydrogenase (3-oxooctadecanoyl-CoA), peroxisomal, EC 1.1.1.35
   3-Oxooctadecanoyl-CoA + H+ + NADH ⇌ (S)-3-Hydroxyoctadecanoyl-CoA + NAD+  (cytosol)
   Genes: WDY75_RS19740

31. 3-hydroxyacyl-CoA dehydrogenase (3-oxooctadecanoyl-CoA), EC 1.1.1.35
   (S)-3-Hydroxyoctadecanoyl-CoA + NAD+ → 3-Oxooctadecanoyl-CoA + H+ + NADH  (cytosol)
   Genes: WP_036641217.1